Organism: Polynucleobacter brandtiae. Proteins placed by automatic annotation (unreviewed entries).

Sub-pathway: (S)-dihydroorotate from bicarbonate
Step 1 of 3: carbamoyl-phosphate synthase (glutamine-hydrolyzing) (EC 6.3.5.5); glutaminase (EC 3.5.1.2). Genes: carA (B0G85_1808, A0A2M8VIZ3)
  hydrogencarbonate + L-glutamine + 2 ATP + H2O = carbamoyl phosphate + L-glutamate + 2 ADP + phosphate + 2 H(+) [RHEA:18633]
  L-glutamine + H2O = L-glutamate + NH4(+) [RHEA:15889]
Step 1 of 3: carbamoyl-phosphate synthase (glutamine-hydrolyzing) (EC 6.3.5.5); carbamoyl-phosphate synthase (ammonia) (EC 6.3.4.16). Genes: carB (B0G85_1807, A0A2M8VIY8)
  hydrogencarbonate + L-glutamine + 2 ATP + H2O = carbamoyl phosphate + L-glutamate + 2 ADP + phosphate + 2 H(+) [RHEA:18633]
  hydrogencarbonate + NH4(+) + 2 ATP = carbamoyl phosphate + 2 ADP + phosphate + 2 H(+) [RHEA:18029]
Step 2 of 3: aspartate carbamoyltransferase (EC 2.1.3.2). Genes: pyrB (B0G85_0925, A0A2M8VR47)
  carbamoyl phosphate + L-aspartate = N-carbamoyl-L-aspartate + phosphate + H(+) [RHEA:20013]
Step 3 of 3: dihydroorotase (EC 3.5.2.3). Genes: pyrC (B0G85_1448, A0A2M8VQA8)
  (S)-dihydroorotate + H2O = N-carbamoyl-L-aspartate + H(+) [RHEA:24296]

Sub-pathway: orotate from (S)-dihydroorotate (quinone route)
Step 1 of 1: dihydroorotate dehydrogenase (quinone) (EC 1.3.5.2). Genes: pyrD (B0G85_0252, A0A2M8VYC9)
  (S)-dihydroorotate + a quinone = orotate + a quinol [RHEA:30187]

Sub-pathway: UMP from orotate
Step 1 of 2: orotate phosphoribosyltransferase (EC 2.4.2.10). Genes: pyrE (B0G85_1569, A0A2M8VQM9)
  orotidine 5'-phosphate + diphosphate = orotate + 5-phospho-alpha-D-ribose 1-diphosphate [RHEA:10380]
Step 2 of 2: orotidine-5'-phosphate decarboxylase (EC 4.1.1.23). Genes: pyrF (B0G85_0996, A0A2M8VRB9)
  orotidine 5'-phosphate + H(+) = UMP + CO2 [RHEA:11596]

Pathway: UMP biosynthesis via de novo pathway (pyrimidine metabolism) in Polynucleobacter brandtiae.
